Synaptic signaling associated with autism spectrum disorder
Organism: Pan troglodytes. WikiPathways WP4539.
This pathway was inferred from Homo sapiens pathway WP4539.gpml (WP4539_r140098) with a 98.0% conversion rate.
Classified as: autism spectrum disorder; mTOR signaling pathway; neuron

Changes in mTOR activation are believed to be a risk factor for ASD. mTOR is regulated by the TCS1/2 complex, and several signaling pathways upstream of TSC1/2 positively or negatively regulate this complex, including PI3K-AKT, Ras–ERK, LKB1–AMPK and Wnt–GSK3β pathways.
The mTOR pathway is also regulated by brain‐derived neurotrophic factor (BDNF), which plays a key role in the development and the plasticity of the central nervous system and is considered a risk factor for ASD. Increased levels of BDNF concentration have been observed in the serum and brain of patients with ASD. 
mTOR is a key modulator of protein synthesis and thus blocks the activation of cell autophagy and promotes cell proliferation, growth, and differentiation.
Proteasome activity is also affected by neuronal activity, via increased expression of UBE3A through transcription factor MEF2, which leads to the internalization of AMPA-R. 
Variations in the calcium channel CACNA1C are also associated with ASD and Timothy syndrome. 
Adapted from figure 1 in Daghsni et al.

Steps of the pathway (the order is not curated; it follows the arrows of the diagram):
1. Ca²⁺ leads to Ca²⁺ (catalysed by CACNA1C)
2. Ca²⁺ leads to (CAMK2B, CAMK4)
3. BDNF binds NTRK2
4. NTRK2 leads to PIK3CA:PIK3CB:PIK3CD:PIK3R3:PIK3R2:PIK3R1 complex
5. NTRK2 leads to (HRAS, KRAS, NRAS)
6. PIK3CA:PIK3CB:PIK3CD:PIK3R3:PIK3R2:PIK3R1 complex leads to (AKT2, AKT1, AKT3) (inhibited by PTEN)
7. (AKT2, AKT1, AKT3) inhibits TSC1:TSC2 complex
8. (HRAS, KRAS, NRAS) leads to (MAPK3, MAPK1)
9. (MAPK3, MAPK1) inhibits TSC1:TSC2 complex
10. GRM1:HOMER1:SHANK3 complex leads to PIK3CA:PIK3CB:PIK3CD:PIK3R3:PIK3R2:PIK3R1 complex
11. GRIN1:GRIN2A:GRIN2B:GRIN2D:DLG4:SYNGAP1:GRIN3B:GRIN3A:GRIN2C complex inhibits (HRAS, KRAS, NRAS)
12. UBE3A leads to ARC
13. ARC leads to Proteasome
14. NF1 inhibits (HRAS, KRAS, NRAS)
15. PRKAA1:PRKAA2:PRKAB1:PRKAB2:PRKAG1:PRKAG2:PRKAG3 complex leads to TSC1:TSC2 complex
16. GSK3B leads to TSC1:TSC2 complex
17. (GTP, RHEB) leads to (RHEB, GDP) (catalysed by TSC2)
18. RHEB leads to RPTOR
19. Rapamycin inhibits MTOR
20. MTOR leads to RPS6KB1
21. MTOR leads to EIF4EBP1
22. MTOR inhibits Autophagy
23. RPS6KB1 leads to Cell proliferation
24. EIF4EBP1 leads to mRNA translation and protein synthesis

Gene products (50): AKT2, PRKAA1, PRKAA2, PRKAB1, PRKAB2, PRKAG1, PRKAG2, PRKAG3, GRM1, GRIN1, GRIN2A, GRIN2B, GRIN2D, PIK3CA, PIK3CB, PIK3CD, PIK3R3, DLG4, HRAS, SYNGAP1, MTOR, GSK3B, MAPK3, HOMER1, KRAS, NTRK2, RPS6KB1, EIF4EBP1, GRIN3B, NF1, UBE3A, BDNF, PTEN, AKT1, TSC1, NRAS, GRIN3A, RHEB, ARC, CACNA1C, CAMK2B, MAPK1, GRIN2C, TSC2, AKT3, RPTOR, SHANK3, PIK3R2, PIK3R1, CAMK4

Small molecules: Rapamycin (CHEBI:9168), Ca²⁺ (CHEBI:29108), GTP (CHEBI:15996), GDP (CHEBI:17552)

Diagram labels: NMDA receptor; AMPR; Synapse; PI3K; AMPK
References:
- Daghsni M et al. (2018) Autism throughout genetics: Perusal of the implication of ion channels. Brain Behav. PMID 29934975